Aminoacyl-tRNA biosynthesis - Limosilactobacillus vaginalis
KEGG pathway lva00970
Organism: Limosilactobacillus vaginalis (Prokaryotes > Bacteria > Bacilli > Limosilactobacillus)
Projected from a reference pathway through KEGG orthologs, so not all of it need apply to this organism.
Class: Genetic Information Processing > Translation

[Reactions]
L-Tyrosine => L-Tyrosyl-tRNA(Tyr). ATP + L-Tyrosine + tRNA(Tyr) <=> AMP + Diphosphate + L-Tyrosyl-tRNA(Tyr) (R02918, EC 6.1.1.1). Catalysed by tyrosyl-tRNA synthetase: LV515_00660.
L-Alanine => L-Alanyl-tRNA. ATP + L-Alanine + tRNA(Ala) <=> AMP + Diphosphate + L-Alanyl-tRNA (R03038, EC 6.1.1.7). Catalysed by alanyl-tRNA synthetase: alaS (LV515_02610).
L-Arginine => L-Arginyl-tRNA(Arg). ATP + L-Arginine + tRNA(Arg) <=> AMP + Diphosphate + L-Arginyl-tRNA(Arg) (R03646, EC 6.1.1.19). Catalysed by arginyl-tRNA synthetase: LV515_06100.
L-Asparagine => L-Asparaginyl-tRNA(Asn). ATP + L-Asparagine + tRNA(Asn) <=> AMP + Diphosphate + L-Asparaginyl-tRNA(Asn) (R03648, EC 6.1.1.22). Catalysed by asparaginyl-tRNA synthetase: asnS (LV515_09130).
L-Asparaginyl-tRNA(Asn) => L-Aspartyl-tRNA(Asn). L-Asparaginyl-tRNA(Asn) + L-Glutamate + Orthophosphate + ADP <=> L-Aspartyl-tRNA(Asn) + L-Glutamine + ATP + H2O (R04212, EC 6.3.5.6). Catalysed by aspartyl-tRNA(Asn)/glutamyl-tRNA(Gln) amidotransferase subunit A: gatA (LV515_07385); aspartyl-tRNA(Asn)/glutamyl-tRNA(Gln) amidotransferase subunit C: gatC (LV515_07390).
L-Cysteine => L-Cysteinyl-tRNA(Cys). ATP + L-Cysteine + tRNA(Cys) <=> AMP + Diphosphate + L-Cysteinyl-tRNA(Cys) (R03650, EC 6.1.1.16). Catalysed by cysteinyl-tRNA synthetase: LV515_01520.
L-Glutamate => L-Glutamyl-tRNA(Gln). ATP + L-Glutamate + tRNA(Gln) <=> AMP + Diphosphate + L-Glutamyl-tRNA(Gln) (R03651, EC 6.1.1.24). Catalysed by nondiscriminating glutamyl-tRNA synthetase: LV515_05780.
Glutaminyl-tRNA => L-Glutamyl-tRNA(Gln). Glutaminyl-tRNA + L-Glutamate + Orthophosphate + ADP <=> L-Glutamyl-tRNA(Gln) + L-Glutamine + ATP + H2O (R03905, EC 6.3.5.7). Catalysed by aspartyl-tRNA(Asn)/glutamyl-tRNA(Gln) amidotransferase subunit A: gatA; aspartyl-tRNA(Asn)/glutamyl-tRNA(Gln) amidotransferase subunit C: gatC.
Glycine => Glycyl-tRNA(Gly). ATP + Glycine + tRNA(Gly) <=> AMP + Diphosphate + Glycyl-tRNA(Gly) (R03654, EC 6.1.1.14). Catalysed by glycyl-tRNA synthetase beta chain: LV515_03825.
L-Histidine => L-Histidyl-tRNA(His). ATP + L-Histidine + tRNA(His) <=> AMP + Diphosphate + L-Histidyl-tRNA(His) (R03655, EC 6.1.1.21). Catalysed by histidyl-tRNA synthetase: LV515_08395, LV515_08890.
L-Isoleucine => L-Isoleucyl-tRNA(Ile). ATP + L-Isoleucine + tRNA(Ile) <=> AMP + Diphosphate + L-Isoleucyl-tRNA(Ile) (R03656, EC 6.1.1.5). Catalysed by isoleucyl-tRNA synthetase: ileS (LV515_03055).
L-Leucine => L-Leucyl-tRNA. ATP + L-Leucine + tRNA(Leu) <=> AMP + Diphosphate + L-Leucyl-tRNA (R03657, EC 6.1.1.4). Catalysed by leucyl-tRNA synthetase: LV515_06510.
L-Lysine => L-Lysyl-tRNA. ATP + L-Lysine + tRNA(Lys) <=> AMP + Diphosphate + L-Lysyl-tRNA (R03658, EC 6.1.1.6). Catalysed by lysyl-tRNA synthetase, class II: lysS (LV515_01280).
L-Methionyl-tRNA + 10-Formyltetrahydrofolate <=> Tetrahydrofolate + N-Formylmethionyl-tRNA (R03940, EC 2.1.2.9). Catalysed by methionyl-tRNA formyltransferase: LV515_05635.
L-Phenylalanine => L-Phenylalanyl-tRNA(Phe). ATP + L-Phenylalanine + tRNA(Phe) <=> AMP + Diphosphate + L-Phenylalanyl-tRNA(Phe) (R03660, EC 6.1.1.20). Catalysed by phenylalanyl-tRNA synthetase alpha chain: pheS (LV515_05860); phenylalanyl-tRNA synthetase beta chain: LV515_05855.
L-Proline => L-Prolyl-tRNA(Pro). ATP + L-Proline + tRNA(Pro) <=> AMP + Diphosphate + L-Prolyl-tRNA(Pro) (R03661, EC 6.1.1.15). Catalysed by prolyl-tRNA synthetase: LV515_03515.
L-Serine => L-Seryl-tRNA(Ser). ATP + L-Serine + tRNA(Ser) <=> AMP + Diphosphate + L-Seryl-tRNA(Ser) (R03662, EC 6.1.1.11). Catalysed by seryl-tRNA synthetase: serS (LV515_00410).
L-Threonine => L-Threonyl-tRNA(Thr). ATP + L-Threonine + tRNA(Thr) <=> AMP + Diphosphate + L-Threonyl-tRNA(Thr) (R03663, EC 6.1.1.3). Catalysed by threonyl-tRNA synthetase: thrS (LV515_08965).
L-Tryptophan => L-Tryptophanyl-tRNA(Trp). ATP + L-Tryptophan + tRNA(Trp) <=> AMP + Diphosphate + L-Tryptophanyl-tRNA(Trp) (R03664, EC 6.1.1.2). Catalysed by tryptophanyl-tRNA synthetase: trpS (LV515_01000).
L-Valine => L-Valyl-tRNA(Val). ATP + L-Valine + tRNA(Val) <=> AMP + Diphosphate + L-Valyl-tRNA(Val) (R03665, EC 6.1.1.9). Catalysed by valyl-tRNA synthetase: LV515_02455.
L-Aspartate => L-Aspartyl-tRNA(Asp). tRNA(Asp) + L-Aspartate + ATP <=> L-Aspartyl-tRNA(Asp) + Diphosphate + AMP (R05577, EC 6.1.1.12). Catalysed by aspartyl-tRNA synthetase: aspS (LV515_03760).
L-Glutamate => L-Glutamyl-tRNA(Glu). tRNA(Glu) + L-Glutamate + ATP <=> L-Glutamyl-tRNA(Glu) + Diphosphate + AMP (R05578, EC 6.1.1.24). Catalysed by nondiscriminating glutamyl-tRNA synthetase: LV515_05780.
L-Serine => L-Seryl-tRNA(Sec). ATP + L-Serine + tRNA(Sec) <=> AMP + Diphosphate + L-Seryl-tRNA(Sec) (R08218, EC 6.1.1.11). Catalysed by seryl-tRNA synthetase: serS.

[Other genes on the map]
LV515_00675: tRNA-Ala [K14218]
LV515_01300: tRNA-Ala [K14218]
LV515_07110: tRNA-Arg [K14219]
LV515_02810: tRNA-Arg [K14219]
LV515_07685: tRNA-Arg [K14219]
LV515_04460: tRNA-Arg [K14219]
LV515_05755: tRNA-Arg [K14219]
LV515_01315: tRNA-Asn [K14220]
LV515_01360: tRNA-Asn [K14220]
LV515_02840: tRNA-Asp [K14221]
LV515_02875: tRNA-Asp [K14221]
LV515_07825: tRNA-Asp [K14221]
LV515_06655: tRNA-Cys [K14222]
LV515_01375: tRNA-Gln [K14223]
LV515_09195: tRNA-Gln [K14223]
LV515_02150: tRNA-Gln [K14223]
LV515_02865: tRNA-Glu [K14224]
LV515_06685: tRNA-Glu [K14224]
LV515_09200: tRNA-Glu [K14224]
LV515_02160: tRNA-Glu [K14224]
LV515_02800: tRNA-Gly [K14225]
LV515_06120: tRNA-Gly [K14225]
LV515_07690: tRNA-Gly [K14225]
LV515_02850: tRNA-Gly [K14225]
LV515_01565: tRNA-His [K14226]
LV515_06660: tRNA-His [K14226]
LV515_08425: tRNA-His [K14226]
LV515_00670: tRNA-Ile [K14227]
LV515_01295: tRNA-Ile [K14227]
LV515_02855: tRNA-Ile [K14227]
LV515_02805: tRNA-Leu [K14228]
LV515_07695: tRNA-Leu [K14228]
LV515_06650: tRNA-Leu [K14228]
LV515_06435: tRNA-Leu [K14228]
LV515_01425: tRNA-Leu [K14228]
LV515_00085: tRNA-Lys [K14229]
LV515_00100: tRNA-Lys [K14229]
LV515_02790: tRNA-Lys [K14229]
LV515_02820: tRNA-Met [K14230]
LV515_02825: tRNA-Ile [K14230]
LV515_02835: tRNA-Met [K14230]
LV515_02870: tRNA-Met [K14230]
LV515_02845: tRNA-Phe [K14231]
LV515_06675: tRNA-Phe [K14231]
LV515_02815: tRNA-Pro [K14232]
LV515_07680: tRNA-Pro [K14232]
LV515_04395: tRNA-Pro [K14232]
LV515_02830: tRNA-Ser [K14233]
LV515_02860: tRNA-Ser [K14233]
LV515_06690: tRNA-Ser [K14233]
LV515_03315: tRNA-Ser [K14233]
LV515_00690: tRNA-Thr [K14234]
LV515_02795: tRNA-Thr [K14234]
LV515_01350: tRNA-Thr [K14234]
LV515_00930: tRNA-Thr [K14234]
LV515_06665: tRNA-Trp [K14235]
LV515_01370: tRNA-Tyr [K14236]
LV515_06670: tRNA-Tyr [K14236]
LV515_02785: tRNA-Val [K14237]
LV515_06680: tRNA-Val [K14237]
LV515_07700: tRNA-Val [K14237]
